Oxidative phosphorylation in Anopheles oryzalimnetes

Class: Energy metabolism. Proteins placed by automatic annotation (unreviewed entries).

Member: cytochrome-c oxidase (EC 7.1.1.9). Genes: COI (E3VLK6), COX1 (F1CKB3)
  4 Fe(II)-[cytochrome c] + O2 + 8 H(+)(in) = 4 Fe(III)-[cytochrome c] + 2 H2O + 4 H(+)(out) [RHEA:11436]
